# Lipopolysaccharide biosynthesis - Pseudomonas asturiensis
KEGG pathway past00540
Organism: Pseudomonas asturiensis (Prokaryotes > Bacteria > other Gammaproteobacteria > Pseudomonas)
Projected from a reference pathway through KEGG orthologs, so not all of it need apply to this organism.
Class: Metabolism > Glycan biosynthesis and metabolism

Lipopolysaccharide (LPS) is the major component of the outer membrane of Gram-negative bacteria consisting of three domains: a hydrophobic anchor called lipid A, a non-repeating core oligosaccharide (OS) and a repetitive glycan polymer called O-antigen or O-polysaccharide (O-PS). The enzymes for the biosynthesis of lipid A are well conserved among Gram-negative bacterial species. The core OS connecting lipid A with O-antigen is divided into inner and outer parts. Five core types, K-12 and R1-R4, are identified in Escherichia coli, with the common inner part composed of Kdo (ketodeoxyoctulosonic acid) and Hep (heptose) residues and the outer part made of various sugar residues. O-antigen is the most variable part used for serotyping of pathogenic Escherichia coli, where about 170 types are known. All three domains are involved in toxicity, pathogenicity, antimicrobial resistance and other activities.

KDO2-lipid A biosynthesis, Raetz pathway, LpxL-LpxM type (module M00060, partly present)
Step 1: UDP-N-acetyl-alpha-D-glucosamine => UDP-3-O-(3-hydroxytetradecanoyl)-N-acetylglucosamine. (3R)-3-Hydroxytetradecanoyl-[acyl-carrier protein] + UDP-N-acetyl-alpha-D-glucosamine <=> Acyl-carrier protein + UDP-3-O-(3-hydroxytetradecanoyl)-N-acetylglucosamine (R04567, EC 2.3.1.129). Catalysed by UDP-N-acetylglucosamine acyltransferase: lpxA (N015_07395).
Step 2: UDP-3-O-(3-hydroxytetradecanoyl)-N-acetylglucosamine => UDP-3-O-(3-hydroxytetradecanoyl)-D-glucosamine. UDP-3-O-(3-hydroxytetradecanoyl)-N-acetylglucosamine + H2O <=> UDP-3-O-(3-hydroxytetradecanoyl)-D-glucosamine + Acetate (R04587, EC 3.5.1.108). Catalysed by UDP-3-O-[3-hydroxymyristoyl] N-acetylglucosamine deacetylase: N015_21775.
Step 3: UDP-3-O-(3-hydroxytetradecanoyl)-D-glucosamine => UDP-2,3-bis(3-hydroxytetradecanoyl)glucosamine. UDP-3-O-(3-hydroxytetradecanoyl)-D-glucosamine + (3R)-3-Hydroxytetradecanoyl-[acyl-carrier protein] <=> UDP-2,3-bis(3-hydroxytetradecanoyl)glucosamine + Acyl-carrier protein (R04550, EC 2.3.1.191). Catalysed by UDP-3-O-[3-hydroxymyristoyl] glucosamine N-acyltransferase: lpxD (N015_07385).
Step 4: UDP-2,3-bis(3-hydroxytetradecanoyl)glucosamine => Lipid X. UDP-2,3-bis(3-hydroxytetradecanoyl)glucosamine + H2O <=> UMP + Lipid X (R04549, EC 3.6.1.54). Catalysed by UDP-2,3-diacylglucosamine hydrolase: lpxH (N015_09170).
Step 5: UDP-2,3-bis(3-hydroxytetradecanoyl)glucosamine + Lipid X => Lipid A disaccharide. UDP-2,3-bis(3-hydroxytetradecanoyl)glucosamine + Lipid X <=> UDP + Lipid A disaccharide (R04606, EC 2.4.1.182). Catalysed by lipid-A-disaccharide synthase: lpxB (N015_07400).
Step 6: Lipid A disaccharide => 2,3,2'3'-Tetrakis(3-hydroxytetradecanoyl)-D-glucosaminyl-1,6-beta-D-glucosamine 1,4'-bisphosphate. ATP + Lipid A disaccharide <=> ADP + 2,3,2'3'-Tetrakis(3-hydroxytetradecanoyl)-D-glucosaminyl-1,6-beta-D-glucosamine 1,4'-bisphosphate (R04657, EC 2.7.1.130). Catalysed by tetraacyldisaccharide 4'-kinase: N015_08680.
Step 7: 2,3,2'3'-Tetrakis(3-hydroxytetradecanoyl)-D-glucosaminyl-1,6-beta-D-glucosamine 1,4'-bisphosphate => 3-Deoxy-D-manno-octulosonyl-lipid IV(A). 2,3,2'3'-Tetrakis(3-hydroxytetradecanoyl)-D-glucosaminyl-1,6-beta-D-glucosamine 1,4'-bisphosphate + CMP-3-deoxy-D-manno-octulosonate <=> 3-Deoxy-D-manno-octulosonyl-lipid IV(A) + CMP (R04658, EC 2.4.99.12). Catalysed by 3-deoxy-D-manno-octulosonic-acid transferase: N015_03250.
Step 8: 3-Deoxy-D-manno-octulosonyl-lipid IV(A) => KDO2-lipid IVA. 3-Deoxy-D-manno-octulosonyl-lipid IV(A) + CMP-3-deoxy-D-manno-octulosonate <=> KDO2-lipid IVA + CMP (R05074, EC 2.4.99.13). Catalysed by 3-deoxy-D-manno-octulosonic-acid transferase: N015_03250.
Step 9: KDO2-lipid IVA => Lauroyl-KDO2-lipid IV(A). Dodecanoyl-[acyl-carrier protein] + KDO2-lipid IVA <=> Lauroyl-KDO2-lipid IV(A) + Acyl-carrier protein (R05146, EC 2.3.1.241). Catalysed by Kdo2-lipid IVA lauroyltransferase/acyltransferase: N015_00640, N015_08205.
Step 10: Lauroyl-KDO2-lipid IV(A) => KDO2-lipid A. Reaction R05075. No gene is listed for this step.

Further reactions
* 1-Dephospho-KDO2-lipid A => 1-PEtN-KDO2-lipid A. Phosphatidylethanolamine + 1-Dephospho-KDO2-lipid A <=> Diacylglycerol + 1-PEtN-KDO2-lipid A (R12202, EC 2.7.8.43). Catalysed by lipid A ethanolaminephosphotransferase: N015_07935.
* Undecaprenyl phosphate alpha-L-Ara4N + 2,3,2'3'-Tetrakis(3-hydroxytetradecanoyl)-D-glucosaminyl-1,6-beta-D-glucosamine 1,4'-bisphosphate => Lipid IIA. Undecaprenyl phosphate alpha-L-Ara4N + 2,3,2'3'-Tetrakis(3-hydroxytetradecanoyl)-D-glucosaminyl-1,6-beta-D-glucosamine 1,4'-bisphosphate <=> Lipid IIA + di-trans,poly-cis-Undecaprenyl phosphate (R09773, EC 2.4.2.43). Catalysed by 4-amino-4-deoxy-L-arabinose transferase: arnT (N015_24165).
* Lipid IVB => Deacyl-lipid IVB. Lipid IVB + H2O <=> Deacyl-lipid IVB + (R)-3-Hydroxymyristic acid (R12198, EC 3.1.1.-). Catalysed by lipid A 3-O-deacylase: N015_05390.
* Undecaprenyl phosphate alpha-L-Ara4N + Lipid IVB => Lipid IIB. Undecaprenyl phosphate alpha-L-Ara4N + Lipid IVB <=> Lipid IIB + di-trans,poly-cis-Undecaprenyl phosphate (R12207, EC 2.4.2.43). Catalysed by 4-amino-4-deoxy-L-arabinose transferase: arnT.
* 2,3,2'3'-Tetrakis(3-hydroxytetradecanoyl)-D-glucosaminyl-1,6-beta-D-glucosamine 1,4'-bisphosphate => Deacyl-lipid IVA. 2,3,2'3'-Tetrakis(3-hydroxytetradecanoyl)-D-glucosaminyl-1,6-beta-D-glucosamine 1,4'-bisphosphate + H2O <=> Deacyl-lipid IVA + (R)-3-Hydroxymyristic acid (R12199, EC 3.1.1.-). Catalysed by lipid A 3-O-deacylase: N015_05390.
* Undecaprenyl phosphate alpha-L-Ara4N + KDO2-lipid A => alpha-Kdo-(2->4)-alpha-Kdo-(2->6)-[4-P-L-Ara4N]-lipid A. KDO2-lipid A + Undecaprenyl phosphate alpha-L-Ara4N <=> alpha-Kdo-(2->4)-alpha-Kdo-(2->6)-[4-P-L-Ara4N]-lipid A + di-trans,poly-cis-Undecaprenyl phosphate (R09781, EC 2.4.2.43). Catalysed by 4-amino-4-deoxy-L-arabinose transferase: arnT.
* KDO2-lipid A => KDO2-lipid A 1-(2-aminoethyl diphosphate). Phosphatidylethanolamine + KDO2-lipid A <=> Diacylglycerol + KDO2-lipid A 1-(2-aminoethyl diphosphate) (R11555, EC 2.7.8.43). Catalysed by lipid A ethanolaminephosphotransferase: N015_07935.
* KDO2-lipid A 1-(2-aminoethyl diphosphate) => KDO2-lipid A 1,4'-bis(2-aminoethyl diphosphate). Phosphatidylethanolamine + KDO2-lipid A 1-(2-aminoethyl diphosphate) <=> Diacylglycerol + KDO2-lipid A 1,4'-bis(2-aminoethyl diphosphate) (R11557, EC 2.7.8.43). Catalysed by lipid A ethanolaminephosphotransferase: N015_07935.
* KDO2-lipid A => (S)-2-Hydroxymyristate-modified lipid A. KDO2-lipid A + 2-Oxoglutarate + Oxygen <=> (S)-2-Hydroxymyristate-modified lipid A + Succinate + CO2 (R12210, EC 1.14.11.-). Catalysed by beta-hydroxylase: N015_08045.
* D-Arabinose 5-phosphate => 3-Deoxy-D-manno-octulosonate 8-phosphate. 3-Deoxy-D-manno-octulosonate 8-phosphate + Orthophosphate <=> Phosphoenolpyruvate + D-Arabinose 5-phosphate + H2O (R03254, EC 2.5.1.55). Catalysed by 2-dehydro-3-deoxyphosphooctonate aldolase (KDO 8-P synthase): kdsA (N015_07430).
* 3-Deoxy-D-manno-octulosonate 8-phosphate => 3-Deoxy-D-manno-octulosonate. 3-Deoxy-D-manno-octulosonate 8-phosphate + H2O <=> 3-Deoxy-D-manno-octulosonate + Orthophosphate (R03350, EC 3.1.3.45). Catalysed by 3-deoxy-D-manno-octulosonate 8-phosphate phosphatase (KDO 8-P phosphatase): N015_22020.
* 3-Deoxy-D-manno-octulosonate => CMP-3-deoxy-D-manno-octulosonate. CTP + 3-Deoxy-D-manno-octulosonate <=> Diphosphate + CMP-3-deoxy-D-manno-octulosonate (R03351, EC 2.7.7.38). Catalysed by 3-deoxy-manno-octulosonate cytidylyltransferase (CMP-KDO synthetase): kdsB (N015_08690).
* Sedoheptulose 7-phosphate <=> D-glycero-beta-D-manno-Heptose 7-phosphate (R05645, EC 5.3.1.28). Catalysed by D-sedoheptulose 7-phosphate isomerase: N015_21875.
* D-glycero-beta-D-manno-Heptose 7-phosphate => D-glycero-beta-D-manno-Heptose 1,7-bisphosphate. ATP + D-glycero-beta-D-manno-Heptose 7-phosphate <=> ADP + D-glycero-beta-D-manno-Heptose 1,7-bisphosphate (R05646, EC 2.7.1.167). Catalysed by D-beta-D-heptose 7-phosphate kinase / D-beta-D-heptose 1-phosphate adenosyltransferase: hldE (N015_03225).
* D-glycero-beta-D-manno-Heptose 1,7-bisphosphate => D-glycero-beta-D-manno-Heptose 1-phosphate. D-glycero-beta-D-manno-Heptose 1,7-bisphosphate + H2O <=> D-glycero-beta-D-manno-Heptose 1-phosphate + Orthophosphate (R05647, EC 3.1.3.82). Catalysed by D-glycero-D-manno-heptose 1,7-bisphosphate phosphatase: gmhB (N015_00660).
* D-glycero-beta-D-manno-Heptose 1-phosphate => ADP-D-glycero-beta-D-manno-heptose. ATP + D-glycero-beta-D-manno-Heptose 1-phosphate <=> Diphosphate + ADP-D-glycero-beta-D-manno-heptose (R05644, EC 2.7.7.70). Catalysed by D-beta-D-heptose 7-phosphate kinase / D-beta-D-heptose 1-phosphate adenosyltransferase: hldE.
* Sedoheptulose 7-phosphate <=> D-glycero-alpha-D-manno-Heptose 7-phosphate (R09769, EC 5.3.1.28). Catalysed by D-sedoheptulose 7-phosphate isomerase: N015_21875.
* D-glycero-alpha-D-manno-Heptose 1,7-bisphosphate => D-glycero-alpha-D-manno-Heptose 1-phosphate. D-glycero-alpha-D-manno-Heptose 1,7-bisphosphate + H2O <=> D-glycero-alpha-D-manno-Heptose 1-phosphate + Orthophosphate (R09771, EC 3.1.3.83). Catalysed by D-glycero-D-manno-heptose 1,7-bisphosphate phosphatase: gmhB.
* Octadecanoyl-[acyl-carrier protein] + H. pylori KDO2-lipid IVA <=> Stearoyl-KDO2-lipid IVA + Acyl-carrier protein (R12193, EC 2.3.1.-). Catalysed by Kdo2-lipid IVA lauroyltransferase/acyltransferase: N015_00640, N015_08205.
* D-Arabinose 5-phosphate <=> D-Ribulose 5-phosphate (R01530, EC 5.3.1.13). Catalysed by arabinose-5-phosphate isomerase: N015_22015.
* 3-Deoxy-D-manno-octulosonyl-lipid IV(A) + CMP-3-deoxy-D-manno-octulosonate <=> Di[3-deoxy-D-manno-octulosonyl]-lipid IV(A) + CMP (R06285, EC 2.4.99.13). Catalysed by 3-deoxy-D-manno-octulosonic-acid transferase: N015_03250.

Other genes on the map
* waaC (N015_03145): lipopolysaccharide heptosyltransferase I [K02841; EC 2.4.99.23]
* waaF (N015_03140): lipopolysaccharide heptosyltransferase II [K02843; EC 2.4.99.24]
* rfaP (N015_03155): lipopolysaccharide core heptose(I) kinase RfaP [K02848; EC 2.7.1.235]
* N015_03150: glycosyltransferase [K02844; EC 2.4.1.-]
